Organism: Teichococcus oryzae. Proteins placed by automatic annotation (unreviewed entries).

Sub-pathway: malonyl-CoA from acetyl-CoA
Step 1 of 1: biotin carboxylase (EC 6.3.4.14). Genes: accC (F0Q34_18760, A0A5B2TB19), accC (F0Q34_12690, A0A5B2TFR5)
  N(6)-biotinyl-L-lysyl-[protein] + hydrogencarbonate + ATP = N(6)-carboxybiotinyl-L-lysyl-[protein] + ADP + phosphate + H(+) [RHEA:13501]
Step 1 of 1: acetyl-CoA carboxytransferase (EC 2.1.3.15). Genes: accD (F0Q34_18940, A0A5B2TAV1), accA (F0Q34_02205, A0A5B2TJ81)
  N(6)-carboxybiotinyl-L-lysyl-[protein] + acetyl-CoA = N(6)-biotinyl-L-lysyl-[protein] + malonyl-CoA [RHEA:54728]

Pathway: malonyl-CoA biosynthesis (lipid metabolism) in Teichococcus oryzae.
